MapMan bin: Photosynthesis
Species: Arabidopsis thaliana
Database: MapMan bin assignment (Mercator4 X4, Ensembl Plants 39)
Identifier: 1
Child terms with annotated genes: Photosynthesis > photophosphorylation (164); Photosynthesis > calvin cycle (31); Photosynthesis > photorespiration (22); Photosynthesis > CAM/C4 photosynthesis (7)

Photosynthesis > photophosphorylation (164):
ABA1, APE1, AT1G22700, AT1G51400, AT1G54500, AT1G54520, AT1G56500, AT1G67700, AT2G04039, AT2G26500, AT2G31040, AT2G35130, AT3G12345, AT4G02530, AT4G21445, AT4G28025, AT5G07020, AT5G15802, AT5G52780, atpB, ATPC2, atpE, atpF, atpH, atpI,
CAB2, CAB3, CCB4, CcdA, CCL, ccsA, Cpn60alpha2, CPN60B, Cpn60beta3, Cpn60beta4, CRR3, CRR41, CRR42, CRR6, CRR7, CYP38, CYTC6A, DAC, DRT112, EDA3, ELIP1, ELIP2, FD1, FD3, FD4,
FNR1, FNR2, HCF106, HCF136, HCF153, HCF164, HCF173, HCF208, HCF243, IM, LHCA1, LHCA3, Lhca5, LHCB2.1, LHCB2.3, LHCB4.1, LIL3:1, LIL3:2, LPA1, LPA2, LQY1, LTO1, NDF5, ndhA, ndhB,
ndhC, ndhD, ndhE, ndhF, ndhG, ndhH, ndhI, ndhJ, ndhK, NdhL, NdhN, NdhO, NdhS, NdhU, NPQ1, NPQ4, OHP2, PAM68, PBCP, PDE149, PDE334, petA, petB, PETC, petD,
PETE1, petG, petL, petN, PGR5, PGR5-LIKE A, PGRL1B, PnsB2, PnsB3, PnsB4, PnsB5, PnsL1, PnsL3, PnsL4, Pnsl5, PPD1, PPL1, psaA, psaB, psaC, PSAD-1, PSAE-1, PSAE-2, PSAG, PSAH2,
psaI, psaJ, PSAL, PSAN, PSB28, PSB29, psbA, psbB, psbC, psbD, psbE, psbF, psbH, psbI, psbJ, psbK, psbL, psbM, psbN, PSBP-1, PSBP-2, PSBQ-2, PSBQA, psbT, PSBTN,
PSBW, PSBX, PSBY, psbZ, PTAC4, SCO2, SEP1, SEP2, STN8, TAP38, Tic62, TROL, ycf3, ycf4

Photosynthesis > calvin cycle (31):
RbcX1, RBCS1A, RBCS2B, FBA1, GAPA-2, Cpn60beta3, Cpn60alpha2, FBA2, AT5G28500, RPE, AT3G04550, PGK1, AT3G47650, Cpn60beta4, AT5G58330, RbcX2, AT2G45290, AT3G60210, RBCS3B, GAPB, AT3G60750, CPN20, RCA, RBCS1B, TIM,
AT1G56190, CPN60B, AT5G51110, CHL-CPN10, rbcL, HCEF1

Photosynthesis > photorespiration (22):
AGT, AOAT2, AT1G11860, AT1G32470, AT1G80380, AT5G36790, EDA36, GGT1, GLDP1, GLDP2, GOX1, GOX2, GOX3, HPR, mtLPD1, mtLPD2, PGLP1, PGLP2, SHM1, SHM2, SHM3, SHM6

Photosynthesis > CAM/C4 photosynthesis (7):
PPCK2, PPC3, PPC2, PPC1, PPCK1, c-NAD-MDH2, c-NAD-MDH3
